# Vesicle trafficking > endocytic trafficking > Retromer-mediated protein recycling > BLOC-1 regulatory complex > component BLOS2

Organism: Zea mays
Source: MapMan bin assignment (PLAZA 5.0)

Genes assigned to this bin (1):
- LOC100281969 (phytoene dehydrogenase-like)

Identifier: 22.4.2.4.2
Parent bin: Vesicle trafficking > endocytic trafficking > Retromer-mediated protein recycling > BLOC-1 regulatory complex
